UMP biosynthesis via de novo pathway in Dickeya fangzhongdai

Class: Pyrimidine metabolism. Proteins placed by automatic annotation (unreviewed entries).

Sub-pathway: (S)-dihydroorotate from bicarbonate
Step 1 of 3: carbamoyl-phosphate synthase (glutamine-hydrolyzing) (EC 6.3.5.5); glutaminase (EC 3.5.1.2). Genes: carA (CVE23_19155, A0A2K8QQX8)
  hydrogencarbonate + L-glutamine + 2 ATP + H2O = carbamoyl phosphate + L-glutamate + 2 ADP + phosphate + 2 H(+) [RHEA:18633]
  L-glutamine + H2O = L-glutamate + NH4(+) [RHEA:15889]
Step 1 of 3: carbamoyl-phosphate synthase (glutamine-hydrolyzing) (EC 6.3.5.5); carbamoyl-phosphate synthase (ammonia) (EC 6.3.4.16). Genes: carB (CVE23_19150, A0A2K8QT02)
  hydrogencarbonate + L-glutamine + 2 ATP + H2O = carbamoyl phosphate + L-glutamate + 2 ADP + phosphate + 2 H(+) [RHEA:18633]
  hydrogencarbonate + NH4(+) + 2 ATP = carbamoyl phosphate + 2 ADP + phosphate + 2 H(+) [RHEA:18029]
Step 2 of 3: aspartate carbamoyltransferase (EC 2.1.3.2). Genes: pyrB (CVE23_02075, A0A2K8QH91)
  carbamoyl phosphate + L-aspartate = N-carbamoyl-L-aspartate + phosphate + H(+) [RHEA:20013]
Step 3 of 3: dihydroorotase (EC 3.5.2.3). Genes: pyrC (CVE23_13915, A0A2K8QQH0)
  (S)-dihydroorotate + H2O = N-carbamoyl-L-aspartate + H(+) [RHEA:24296]

Sub-pathway: orotate from (S)-dihydroorotate (quinone route)
Step 1 of 1: dihydroorotate dehydrogenase (quinone) (EC 1.3.5.2). Genes: pyrD (CVE23_13600, A0A2K8QN44), CVE23_18625 (A0A2K8QQR1)
  (S)-dihydroorotate + a quinone = orotate + a quinol [RHEA:30187]

Sub-pathway: UMP from orotate
Step 1 of 2: orotate phosphoribosyltransferase (EC 2.4.2.10). Genes: pyrE (CVE23_00780, A0A2K8QGK8), pyrE (CVE23_18630, A0A2K8QQL1)
  orotidine 5'-phosphate + diphosphate = orotate + 5-phospho-alpha-D-ribose 1-diphosphate [RHEA:10380]
Step 2 of 2: orotidine-5'-phosphate decarboxylase (EC 4.1.1.23). Genes: pyrF (CVE23_13185, A0A2K8QMX3)
  orotidine 5'-phosphate + H(+) = UMP + CO2 [RHEA:11596]
